Lipoic acid metabolism - Microbacterium hominis
KEGG pathway mhos00785
Organism: Microbacterium hominis (Prokaryotes > Bacteria > Actinomycetota > Microbacterium)
Derived from the reference map by orthology, which does not show that the pathway is active here.
Only part of this genome's gene assignments is listed here.
Class: Metabolism > Metabolism of cofactors and vitamins

Pyruvate oxidation, pyruvate => acetyl-CoA (module M00307, complete in this genome):
(1) Pyruvate + Thiamin diphosphate => 2-(alpha-Hydroxyethyl)thiamine diphosphate. Pyruvate + Thiamin diphosphate <=> 2-(alpha-Hydroxyethyl)thiamine diphosphate + CO2 (R00014, EC 1.2.4.1). Catalysed by pyruvate dehydrogenase E1 component: aceE (CXR34_10265).
(2) 2-(alpha-Hydroxyethyl)thiamine diphosphate + Enzyme N6-(lipoyl)lysine <=> [Dihydrolipoyllysine-residue acetyltransferase] S-acetyldihydrolipoyllysine + Thiamin diphosphate (R03270, EC 1.2.4.1). Catalysed by pyruvate dehydrogenase E1 component: aceE.
(3) [Dihydrolipoyllysine-residue acetyltransferase] S-acetyldihydrolipoyllysine => Acetyl-CoA + Enzyme N6-(dihydrolipoyl)lysine. Acetyl-CoA + Enzyme N6-(dihydrolipoyl)lysine <=> CoA + [Dihydrolipoyllysine-residue acetyltransferase] S-acetyldihydrolipoyllysine (R02569, EC 2.3.1.12). Catalysed by pyruvate dehydrogenase E2 component (dihydrolipoyllysine-residue acetyltransferase): sucB (CXR34_10435).
* Alternative to steps 1-3: Pyruvate => Acetyl-CoA. Pyruvate + CoA + NAD+ <=> Acetyl-CoA + CO2 + NADH + H+ (R00209, EC 1.2.1.104). Catalysed by pyruvate dehydrogenase E1 component: aceE; dihydrolipoyl dehydrogenase: lpdA (CXR34_10440), lpdA (CXR34_11890); pyruvate dehydrogenase E2 component (dihydrolipoyllysine-residue acetyltransferase): sucB.
(4) Enzyme N6-(dihydrolipoyl)lysine <=> Enzyme N6-(lipoyl)lysine. Enzyme N6-(dihydrolipoyl)lysine + NAD+ <=> Enzyme N6-(lipoyl)lysine + NADH + H+ (R07618, EC 1.8.1.4). Catalysed by dihydrolipoyl dehydrogenase: lpdA.

Lipoic acid biosynthesis, plants and bacteria, octanoyl-ACP => dihydrolipoyl-E2/H (module M00881, complete in this genome):
(1) Octanoyl-[acp] => [Lipoyl-carrier protein E2]-N6-octanoyl-L-lysine. Reaction R12427.
(2) [Lipoyl-carrier protein E2]-N6-octanoyl-L-lysine => Enzyme N6-(dihydrolipoyl)lysine. [Lipoyl-carrier protein E2]-N6-octanoyl-L-lysine + [Fe-S] cluster scaffold protein carrying a [4Fe-4S]2+ cluster + 2 S-Adenosyl-L-methionine + 2 Reduced [2Fe-2S] ferredoxin + 8 H+ <=> Enzyme N6-(dihydrolipoyl)lysine + [Fe-S] cluster scaffold protein + 2 Hydrogen sulfide + 4 Fe2+ + 2 L-Methionine + 2 5'-Deoxyadenosine + 2 Oxidized [2Fe-2S] ferredoxin (R12423, EC 2.8.1.8). Catalysed by lipoyl synthase: lipA (CXR34_09470).
(3) From the substrate of step 1: Octanoyl-[acp] => [Glycine cleavage system H]-N6-octanoyl-L-lysine. Reaction R12428.
(4) [Glycine cleavage system H]-N6-octanoyl-L-lysine => Dihydrolipoylprotein. [Glycine cleavage system H]-N6-octanoyl-L-lysine + [Fe-S] cluster scaffold protein carrying a [4Fe-4S]2+ cluster + 2 S-Adenosyl-L-methionine + 2 Reduced [2Fe-2S] ferredoxin + 8 H+ <=> Dihydrolipoylprotein + [Fe-S] cluster scaffold protein + 2 Hydrogen sulfide + 4 Fe2+ + 2 L-Methionine + 2 5'-Deoxyadenosine + 2 Oxidized [2Fe-2S] ferredoxin (R12424, EC 2.8.1.8). Catalysed by lipoyl synthase: lipA.

Glycine cleavage system (module M00621, partly present):
(1) Glycine + Lipoylprotein <=> [Protein]-S8-aminomethyldihydrolipoyllysine + CO2 (R03425, EC 1.4.4.2). Catalysed by glycine cleavage system P protein (glycine dehydrogenase): gcvP (CXR34_07355).
(2) [Protein]-S8-aminomethyldihydrolipoyllysine + Tetrahydrofolate <=> Dihydrolipoylprotein + 5,10-Methylenetetrahydrofolate + Ammonia. Reaction R04125.
(3) Dihydrolipoylprotein <=> Lipoylprotein. Dihydrolipoylprotein + NAD+ <=> Lipoylprotein + NADH + H+ (R03815, EC 1.8.1.4). Catalysed by dihydrolipoyl dehydrogenase: lpdA.
(4) From the substrate of step 2: Glycine + Tetrahydrofolate => Ammonia + 5,10-Methylenetetrahydrofolate. Glycine + Tetrahydrofolate + NAD+ <=> 5,10-Methylenetetrahydrofolate + Ammonia + CO2 + NADH + H+ (R01221, EC 1.4.1.27). Catalysed by glycine cleavage system P protein (glycine dehydrogenase): gcvP; dihydrolipoyl dehydrogenase: lpdA; glycine cleavage system H protein: gcvH (CXR34_07350).

Further reactions:
* Links Enzyme N6-(dihydrolipoyl)lysine + 2-Methylpropanoyl-CoA and [Dihydrolipoyllysine-residue (2-methylpropanoyl)transferase] S-(2-methylpropanoyl)dihydrolipoyllysine. 2-Methylpropanoyl-CoA + Enzyme N6-(dihydrolipoyl)lysine <=> CoA + [Dihydrolipoyllysine-residue (2-methylpropanoyl)transferase] S-(2-methylpropanoyl)dihydrolipoyllysine (R02662, EC 2.3.1.168). Catalysed by 2-oxoisovalerate dehydrogenase E2 component (dihydrolipoyl transacylase): CXR34_01535, CXR34_11260.
* Links Enzyme N6-(dihydrolipoyl)lysine + (S)-2-Methylbutanoyl-CoA and [Dihydrolipoyllysine-residue (2-methylpropanoyl)transferase] S-(2-methylbutanoyl)dihydrolipoyllysine. (S)-2-Methylbutanoyl-CoA + Enzyme N6-(dihydrolipoyl)lysine <=> CoA + [Dihydrolipoyllysine-residue (2-methylpropanoyl)transferase] S-(2-methylbutanoyl)dihydrolipoyllysine (R03174, EC 2.3.1.168). Catalysed by 2-oxoisovalerate dehydrogenase E2 component (dihydrolipoyl transacylase): CXR34_01535, CXR34_11260.
* Links Enzyme N6-(dihydrolipoyl)lysine + 3-Methylbutanoyl-CoA and [Dihydrolipoyllysine-residue (2-methylpropanoyl)transferase] S-(3-methylbutanoyl)dihydrolipoyllysine. 3-Methylbutanoyl-CoA + Enzyme N6-(dihydrolipoyl)lysine <=> CoA + [Dihydrolipoyllysine-residue (2-methylpropanoyl)transferase] S-(3-methylbutanoyl)dihydrolipoyllysine (R04097, EC 2.3.1.168). Catalysed by 2-oxoisovalerate dehydrogenase E2 component (dihydrolipoyl transacylase): CXR34_01535, CXR34_11260.
* 2-Oxoglutarate + Thiamin diphosphate => 3-Carboxy-1-hydroxypropyl-ThPP. 2-Oxoglutarate + Thiamin diphosphate <=> 3-Carboxy-1-hydroxypropyl-ThPP + CO2 (R00621, EC 1.2.4.2). Catalysed by multifunctional 2-oxoglutarate metabolism enzyme: kgd (CXR34_13540).
* 3-Carboxy-1-hydroxypropyl-ThPP + Enzyme N6-(lipoyl)lysine <=> [Dihydrolipoyllysine-residue succinyltransferase] S-succinyldihydrolipoyllysine + Thiamin diphosphate (R03316, EC 1.2.4.2). Catalysed by multifunctional 2-oxoglutarate metabolism enzyme: kgd.
* Links Thiamin diphosphate + 3-Methyl-2-oxobutanoic acid and 2-Methyl-1-hydroxypropyl-ThPP. 3-Methyl-2-oxobutanoic acid + Thiamin diphosphate <=> 2-Methyl-1-hydroxypropyl-ThPP + CO2 (R07599, EC 1.2.4.4). Catalysed by 2-oxoisovalerate dehydrogenase E1 component subunit alpha: pdhA (CXR34_11270).
* Links 2-Methyl-1-hydroxypropyl-ThPP + Enzyme N6-(lipoyl)lysine and Thiamin diphosphate + [Dihydrolipoyllysine-residue (2-methylpropanoyl)transferase] S-(2-methylpropanoyl)dihydrolipoyllysine. 2-Methyl-1-hydroxypropyl-ThPP + Enzyme N6-(lipoyl)lysine <=> [Dihydrolipoyllysine-residue (2-methylpropanoyl)transferase] S-(2-methylpropanoyl)dihydrolipoyllysine + Thiamin diphosphate (R07600, EC 1.2.4.4). Catalysed by 2-oxoisovalerate dehydrogenase E1 component subunit alpha: pdhA.
* Links Thiamin diphosphate + 4-Methyl-2-oxopentanoate and 3-Methyl-1-hydroxybutyl-ThPP. 4-Methyl-2-oxopentanoate + Thiamin diphosphate <=> 3-Methyl-1-hydroxybutyl-ThPP + CO2 (R07601, EC 1.2.4.4). Catalysed by 2-oxoisovalerate dehydrogenase E1 component subunit alpha: pdhA.
* Links 3-Methyl-1-hydroxybutyl-ThPP + Enzyme N6-(lipoyl)lysine and Thiamin diphosphate + [Dihydrolipoyllysine-residue (2-methylpropanoyl)transferase] S-(3-methylbutanoyl)dihydrolipoyllysine. 3-Methyl-1-hydroxybutyl-ThPP + Enzyme N6-(lipoyl)lysine <=> [Dihydrolipoyllysine-residue (2-methylpropanoyl)transferase] S-(3-methylbutanoyl)dihydrolipoyllysine + Thiamin diphosphate (R07602, EC 1.2.4.4). Catalysed by 2-oxoisovalerate dehydrogenase E1 component subunit alpha: pdhA.
* Links Thiamin diphosphate + (S)-3-Methyl-2-oxopentanoic acid and 2-Methyl-1-hydroxybutyl-ThPP. (S)-3-Methyl-2-oxopentanoic acid + Thiamin diphosphate <=> 2-Methyl-1-hydroxybutyl-ThPP + CO2 (R07603, EC 1.2.4.4). Catalysed by 2-oxoisovalerate dehydrogenase E1 component subunit alpha: pdhA.
* Links 2-Methyl-1-hydroxybutyl-ThPP + Enzyme N6-(lipoyl)lysine and Thiamin diphosphate + [Dihydrolipoyllysine-residue (2-methylpropanoyl)transferase] S-(2-methylbutanoyl)dihydrolipoyllysine. 2-Methyl-1-hydroxybutyl-ThPP + Enzyme N6-(lipoyl)lysine <=> [Dihydrolipoyllysine-residue (2-methylpropanoyl)transferase] S-(2-methylbutanoyl)dihydrolipoyllysine + Thiamin diphosphate (R07604, EC 1.2.4.4). Catalysed by 2-oxoisovalerate dehydrogenase E1 component subunit alpha: pdhA.
* [Dihydrolipoyllysine-residue succinyltransferase] S-succinyldihydrolipoyllysine => Succinyl-CoA + Enzyme N6-(dihydrolipoyl)lysine. Succinyl-CoA + Enzyme N6-(dihydrolipoyl)lysine <=> CoA + [Dihydrolipoyllysine-residue succinyltransferase] S-succinyldihydrolipoyllysine (R02570, EC 2.3.1.61). Catalysed by multifunctional 2-oxoglutarate metabolism enzyme: kgd.
* (R)-Lipoate => Lipoyl-AMP. ATP + (R)-Lipoate <=> Diphosphate + Lipoyl-AMP (R07770, EC 6.3.1.20). Catalysed by lipoate---protein ligase: CXR34_03000.
* Octanoic acid => [Lipoyl-carrier protein E2]-N6-octanoyl-L-lysine. ATP + Octanoic acid + Lipoyl-carrier protein E2 <=> [Lipoyl-carrier protein E2]-N6-octanoyl-L-lysine + AMP + Diphosphate (R12429, EC 6.3.1.20). Catalysed by lipoate---protein ligase: CXR34_03000.
* (R)-Lipoate => Lipoylprotein. ATP + (R)-Lipoate + Glycine cleavage system H <=> Lipoylprotein + AMP + Diphosphate (R12433, EC 6.3.1.20). Catalysed by lipoate---protein ligase: CXR34_03000.
* Dihydrolipoate => Dihydrolipoyl-AMP. ATP + Dihydrolipoate <=> Dihydrolipoyl-AMP + Diphosphate (R12434). Catalysed by lipoate---protein ligase: CXR34_03000.
* (R)-Lipoate => Enzyme N6-(lipoyl)lysine. ATP + (R)-Lipoate + Lipoyl-carrier protein E2 <=> Enzyme N6-(lipoyl)lysine + AMP + Diphosphate (R12449, EC 6.3.1.20). Catalysed by lipoate---protein ligase: CXR34_03000.

Modules complete in this genome:
* Pyruvate oxidation, pyruvate => acetyl-CoA (M00307)
* Lipoic acid biosynthesis, plants and bacteria, octanoyl-ACP => dihydrolipoyl-E2/H (M00881)
